RNA biosynthesis > RNA polymerase II-dependent transcription > transcription elongation > ELONGATOR transcription elongation complex > component ELP2
Beta vulgaris subsp. vulgaris, MapMan bin assignment (MapMan store resource 534)

Identifier: 15.3.5.2.2
Parent bin: RNA biosynthesis > RNA polymerase II-dependent transcription > transcription elongation > ELONGATOR transcription elongation complex

Genes assigned to this bin (1):
- bv6_156340_qaec
